# Lipoic acid metabolism - Nguyenibacter sp. L1
KEGG pathway ngu00785
Organism: Nguyenibacter sp. L1 (Prokaryotes > Bacteria > Alphaproteobacteria > Nguyenibacter)
Projected from a reference pathway through KEGG orthologs, so not all of it need apply to this organism.
Class: Metabolism > Metabolism of cofactors and vitamins

## Pyruvate oxidation, pyruvate => acetyl-CoA (module M00307, complete in this genome)
(1) Pyruvate + Thiamin diphosphate => 2-(alpha-Hydroxyethyl)thiamine diphosphate. Pyruvate + Thiamin diphosphate <=> 2-(alpha-Hydroxyethyl)thiamine diphosphate + CO2 (R00014, EC 1.2.4.1). Catalysed by pyruvate dehydrogenase E1 component subunit alpha: pdhA (QN315_00650), QN315_03550; pyruvate dehydrogenase E1 component subunit beta: QN315_00645, QN315_03555.
(2) 2-(alpha-Hydroxyethyl)thiamine diphosphate + Enzyme N6-(lipoyl)lysine <=> [Dihydrolipoyllysine-residue acetyltransferase] S-acetyldihydrolipoyllysine + Thiamin diphosphate (R03270, EC 1.2.4.1). Catalysed by pyruvate dehydrogenase E1 component subunit alpha: pdhA, QN315_03550; pyruvate dehydrogenase E1 component subunit beta: QN315_00645, QN315_03555.
(3) [Dihydrolipoyllysine-residue acetyltransferase] S-acetyldihydrolipoyllysine => Acetyl-CoA + Enzyme N6-(dihydrolipoyl)lysine. Acetyl-CoA + Enzyme N6-(dihydrolipoyl)lysine <=> CoA + [Dihydrolipoyllysine-residue acetyltransferase] S-acetyldihydrolipoyllysine (R02569, EC 2.3.1.12). Catalysed by pyruvate dehydrogenase E2 component (dihydrolipoyllysine-residue acetyltransferase): QN315_00640.
  Alternative to steps 1-3: Pyruvate => Acetyl-CoA. Pyruvate + CoA + NAD+ <=> Acetyl-CoA + CO2 + NADH + H+ (R00209, EC 1.2.1.104). Catalysed by pyruvate dehydrogenase E1 component subunit alpha: pdhA, QN315_03550; pyruvate dehydrogenase E1 component subunit beta: QN315_00645, QN315_03555; dihydrolipoyl dehydrogenase: lpdA (QN315_00635), lpdA (QN315_10195); pyruvate dehydrogenase E2 component (dihydrolipoyllysine-residue acetyltransferase): QN315_00640.
(4) Enzyme N6-(dihydrolipoyl)lysine <=> Enzyme N6-(lipoyl)lysine. Enzyme N6-(dihydrolipoyl)lysine + NAD+ <=> Enzyme N6-(lipoyl)lysine + NADH + H+ (R07618, EC 1.8.1.4). Catalysed by dihydrolipoyl dehydrogenase: lpdA.

## Lipoic acid biosynthesis, plants and bacteria, octanoyl-ACP => dihydrolipoyl-E2/H (module M00881, complete in this genome)
(1) Octanoyl-[acp] => [Lipoyl-carrier protein E2]-N6-octanoyl-L-lysine. Octanoyl-[acp] + Lipoyl-carrier protein E2 <=> [Lipoyl-carrier protein E2]-N6-octanoyl-L-lysine + Acyl-carrier protein (R12427, EC 2.3.1.181). Catalysed by lipoyl(octanoyl) transferase: lipB (QN315_00925).
(2) [Lipoyl-carrier protein E2]-N6-octanoyl-L-lysine => Enzyme N6-(dihydrolipoyl)lysine. [Lipoyl-carrier protein E2]-N6-octanoyl-L-lysine + [Fe-S] cluster scaffold protein carrying a [4Fe-4S]2+ cluster + 2 S-Adenosyl-L-methionine + 2 Reduced [2Fe-2S] ferredoxin + 8 H+ <=> Enzyme N6-(dihydrolipoyl)lysine + [Fe-S] cluster scaffold protein + 2 Hydrogen sulfide + 4 Fe2+ + 2 L-Methionine + 2 5'-Deoxyadenosine + 2 Oxidized [2Fe-2S] ferredoxin (R12423, EC 2.8.1.8). Catalysed by lipoyl synthase: lipA (QN315_00630).
(3) From the substrate of step 1: Octanoyl-[acp] => [Glycine cleavage system H]-N6-octanoyl-L-lysine. Octanoyl-[acp] + Glycine cleavage system H <=> [Glycine cleavage system H]-N6-octanoyl-L-lysine + Acyl-carrier protein (R12428, EC 2.3.1.181). Catalysed by lipoyl(octanoyl) transferase: lipB.
(4) [Glycine cleavage system H]-N6-octanoyl-L-lysine => Dihydrolipoylprotein. [Glycine cleavage system H]-N6-octanoyl-L-lysine + [Fe-S] cluster scaffold protein carrying a [4Fe-4S]2+ cluster + 2 S-Adenosyl-L-methionine + 2 Reduced [2Fe-2S] ferredoxin + 8 H+ <=> Dihydrolipoylprotein + [Fe-S] cluster scaffold protein + 2 Hydrogen sulfide + 4 Fe2+ + 2 L-Methionine + 2 5'-Deoxyadenosine + 2 Oxidized [2Fe-2S] ferredoxin (R12424, EC 2.8.1.8). Catalysed by lipoyl synthase: lipA.

## Glycine cleavage system (module M00621, complete in this genome)
(1) Glycine + Lipoylprotein <=> [Protein]-S8-aminomethyldihydrolipoyllysine + CO2 (R03425, EC 1.4.4.2). Catalysed by glycine cleavage system P protein (glycine dehydrogenase): gcvP (QN315_02600).
(2) [Protein]-S8-aminomethyldihydrolipoyllysine + Tetrahydrofolate <=> Dihydrolipoylprotein + 5,10-Methylenetetrahydrofolate + Ammonia (R04125, EC 2.1.2.10). Catalysed by glycine cleavage system T protein (aminomethyltransferase): gcvT (QN315_02610), QN315_14160, QN315_14235.
(3) Dihydrolipoylprotein <=> Lipoylprotein. Dihydrolipoylprotein + NAD+ <=> Lipoylprotein + NADH + H+ (R03815, EC 1.8.1.4). Catalysed by dihydrolipoyl dehydrogenase: lpdA.
(4) From the substrate of step 2: Glycine + Tetrahydrofolate => Ammonia + 5,10-Methylenetetrahydrofolate. Glycine + Tetrahydrofolate + NAD+ <=> 5,10-Methylenetetrahydrofolate + Ammonia + CO2 + NADH + H+ (R01221, EC 1.4.1.27). Catalysed by glycine cleavage system P protein (glycine dehydrogenase): gcvP; dihydrolipoyl dehydrogenase: lpdA; glycine cleavage system T protein (aminomethyltransferase): gcvT, QN315_14160, QN315_14235; glycine cleavage system H protein: gcvH (QN315_02605).

## Further reactions
  2-Oxoglutarate + Thiamin diphosphate => 3-Carboxy-1-hydroxypropyl-ThPP. 2-Oxoglutarate + Thiamin diphosphate <=> 3-Carboxy-1-hydroxypropyl-ThPP + CO2 (R00621, EC 1.2.4.2). Catalysed by 2-oxoglutarate dehydrogenase E1 component: QN315_10205.
  3-Carboxy-1-hydroxypropyl-ThPP + Enzyme N6-(lipoyl)lysine <=> [Dihydrolipoyllysine-residue succinyltransferase] S-succinyldihydrolipoyllysine + Thiamin diphosphate (R03316, EC 1.2.4.2). Catalysed by 2-oxoglutarate dehydrogenase E1 component: QN315_10205.
  [Dihydrolipoyllysine-residue succinyltransferase] S-glutaryldihydrolipoyllysine => Enzyme N6-(dihydrolipoyl)lysine + Glutaryl-CoA. Glutaryl-CoA + Enzyme N6-(dihydrolipoyl)lysine <=> CoA + [Dihydrolipoyllysine-residue succinyltransferase] S-glutaryldihydrolipoyllysine (R02571, EC 2.3.1.61). Catalysed by 2-oxoglutarate dehydrogenase E2 component (dihydrolipoamide succinyltransferase): odhB (QN315_10200).
  [Dihydrolipoyllysine-residue succinyltransferase] S-succinyldihydrolipoyllysine => Succinyl-CoA + Enzyme N6-(dihydrolipoyl)lysine. Succinyl-CoA + Enzyme N6-(dihydrolipoyl)lysine <=> CoA + [Dihydrolipoyllysine-residue succinyltransferase] S-succinyldihydrolipoyllysine (R02570, EC 2.3.1.61). Catalysed by 2-oxoglutarate dehydrogenase E2 component (dihydrolipoamide succinyltransferase): odhB.

## Modules complete in this genome
  Glycine cleavage system (M00621)
  Pyruvate oxidation, pyruvate => acetyl-CoA (M00307)
  Lipoic acid biosynthesis, plants and bacteria, octanoyl-ACP => dihydrolipoyl-E2/H (M00881)
